# RNA processing > organelle machinery > plastidial mRNA stabilisation > ribonucleoprotein (CP31)

Organism: Tarenaya hassleriana
Source: MapMan bin assignment (PLAZA 5.0)

Genes assigned to this bin (2):
- THA.LOC104800386
- THA.LOC104824998

Identifier: 16.11.2.2
Parent bin: RNA processing > organelle machinery > plastidial mRNA stabilisation
